Path2Models BMID000000141750: Tetracycline biosynthesis
Organism: gamma proteobacterium HdN1
1 reaction and 4 genes.
The model assigns no subsystems; reactions are grouped by the KEGG pathway of their KEGG reaction, so a group may be only a fragment of its pathway. Arrows are two-way because the pipeline did not curate directions.

1. Acetyl-CoA:carbon-dioxide ligase (ADP-forming), EC 6.4.1.2
   H(+) + malonyl-CoA(5-) + ADP + phosphate <-> acetyl-CoA(4-) + ATP + bicarbonate  (intracellular)
   Genes: HDN1F_16300 or HDN1F_26730 or HDN1F_26740 or HDN1F_28360

Genes: HDN1F_16300, HDN1F_26730, HDN1F_26740, HDN1F_28360